valencene and 7-epi-α-selinene biosynthesis

Organism: Rosa multiflora
Source: RmultifloraCyc enzyme list, placed on PMN pathways by enzyme name (computationally predicted pathway/genome database)

Identifier: PWY-6291
Synonyms: valencene and 7-epi-α-selinene biosynthesis
Pathway class: Aroma Compound Biosynthesis; Sesquiterpenoid Biosynthesis
Linked pathways: (2E,6E)-farnesyl diphosphate -> trans, trans-farnesyl diphosphate biosynthesis
Expected taxonomic range: cellular organisms
Expected taxonomic range: cellular organisms
References: PMID 15464152, 19359488

Summary (from the reference record of this pathway):
Citrus-based cosmetic products occupy an important place in fragrance related industrial products. One of the main flavor contributing agents is a sesquiterpene called Valencene and it is easily isolated from valencia organes. It is present in a number of plant species.The biosynthesis of this sesquiterpene is facilitated by occurance of the valencene synthase [PMID 15464152]. Valencene has been isolated from fungi also. In grapes anthers have been found to be the floral structures that produce high amounts of sesquiterpens, indicative of their role for pollination via the volatiles of floral scent [PMID 19359488]. This happens during teh prebloom period differeing significantly from flower scent volatiles that are produced during bloom and mainly attributed to other floral parts such as petals, the localization of the TPS and its products in the pollen is a new way of studying the biology of scent formation and its use in the natural biology of pollinator attractant.

Reactions in order:
1. (2E,6E)-farnesyl diphosphate => valencene + diphosphate (EC 4.2.3.73; RXN-8608)
   enzyme: valencene synthase, encoded by RMU_SC0014024.1_G000001, RMU_SC0000637.1_G000020, RMU_SC0000637.1_G000025, RMU_SC0000637.1_G000027, RMU_SC0006420.1_G000002, RMU_SC0001030.1_G000027, RMU_CO8043834.1_G000001, RMU_CO8316029.1_G000001, RMU_SC0012276.1_G000002, RMU_SC0012276.1_G000012, RMU_SC0012276.1_G000017
2. (2E,6E)-farnesyl diphosphate => 7-epi-α-selinene + diphosphate (EC 4.2.3.86; RXN-8609)
   no enzyme is linked to this step in the database

Genes (11): RMU_SC0014024.1_G000001, RMU_SC0000637.1_G000020, RMU_SC0000637.1_G000025, RMU_SC0000637.1_G000027, RMU_SC0006420.1_G000002, RMU_SC0001030.1_G000027, RMU_CO8043834.1_G000001, RMU_CO8316029.1_G000001, RMU_SC0012276.1_G000002, RMU_SC0012276.1_G000012, RMU_SC0012276.1_G000017
